Phosphatidylethanolamine biosynthesis in Rhodococcus oxybenzonivorans

Class: Phospholipid metabolism. Proteins placed by automatic annotation (unreviewed entries).

Sub-pathway: phosphatidylethanolamine from CDP-diacylglycerol
Step 2 of 2: phosphatidylserine decarboxylase (EC 4.1.1.65). Genes: psd (CBI38_07350, A0A2S2BS18)
  a 1,2-diacyl-sn-glycero-3-phospho-L-serine + H(+) = a 1,2-diacyl-sn-glycero-3-phosphoethanolamine + CO2 [RHEA:20828]
